A KEGG organism pathway
Organism: Achromobacter sp. B7 (Prokaryotes > Bacteria > Betaproteobacteria > Achromobacter)
Derived from the reference map by orthology, which does not show that the pathway is active here.

Reaction sequence 1
1) L-Glutamate => N-Acetyl-L-glutamate. Acetyl-CoA + L-Glutamate <=> CoA + N-Acetyl-L-glutamate (R00259, EC 2.3.1.1). Catalysed by glutamate N-acetyltransferase / amino-acid N-acetyltransferase: argJ (DVB37_02325); amino-acid N-acetyltransferase: DVB37_08120.
2) N-Acetyl-L-glutamate => N-Acetyl-L-glutamate 5-phosphate. ATP + N-Acetyl-L-glutamate <=> ADP + N-Acetyl-L-glutamate 5-phosphate (R02649, EC 2.7.2.8). Catalysed by acetylglutamate kinase: argB (DVB37_26575).
3) N-Acetyl-L-glutamate 5-phosphate => N-Acetyl-L-glutamate 5-semialdehyde. N-Acetyl-L-glutamate 5-semialdehyde + Orthophosphate + NADP+ <=> N-Acetyl-L-glutamate 5-phosphate + NADPH + H+ (R03443, EC 1.2.1.38). Catalysed by N-acetyl-gamma-glutamyl-phosphate reductase: DVB37_02805, argC (DVB37_14240).
4) N-Acetyl-L-glutamate 5-semialdehyde => N-Acetylornithine. N-Acetylornithine + 2-Oxoglutarate <=> N-Acetyl-L-glutamate 5-semialdehyde + L-Glutamate (R02283, EC 2.6.1.11). Catalysed by acetylornithine/N-succinyldiaminopimelate aminotransferase: DVB37_00380, DVB37_07965.
5) N-Acetylornithine => L-Ornithine. N-Acetylornithine + H2O <=> Acetate + L-Ornithine (R00669, EC 3.5.1.16). Catalysed by acetylornithine deacetylase: argE (DVB37_05890), DVB37_22310. Alternatively: N-Acetylornithine + L-Glutamate <=> L-Ornithine + N-Acetyl-L-glutamate (R02282, EC 2.3.1.35). Catalysed by glutamate N-acetyltransferase / amino-acid N-acetyltransferase: argJ.

Reaction sequence 2
1) Carbamoyl phosphate + L-Ornithine => L-Citrulline. Carbamoyl phosphate + L-Ornithine <=> Orthophosphate + L-Citrulline (R01398, EC 2.1.3.3). Catalysed by ornithine carbamoyltransferase: argF (DVB37_07960).
2) L-Citrulline + L-Aspartate => N-(L-Arginino)succinate. ATP + L-Citrulline + L-Aspartate <=> AMP + Diphosphate + N-(L-Arginino)succinate (R01954, EC 6.3.4.5). Catalysed by argininosuccinate synthase: DVB37_07925.
3) N-(L-Arginino)succinate => L-Arginine + Fumarate. N-(L-Arginino)succinate <=> Fumarate + L-Arginine (R01086, EC 4.3.2.1). Catalysed by argininosuccinate lyase: argH (DVB37_09975), DVB37_24735.

Reaction sequence 3 (genes listed for only part of it)
1) Ammonia => L-Glutamine. ATP + L-Glutamate + Ammonia <=> ADP + Orthophosphate + L-Glutamine (R00253, EC 6.3.1.2). Catalysed by glutamine synthetase: DVB37_28075.
2) L-Glutamine => Carbamoyl phosphate. 2 ATP + L-Glutamine + HCO3- + H2O <=> 2 ADP + Orthophosphate + L-Glutamate + Carbamoyl phosphate (R00575, EC 6.3.5.5). Catalysed by carbamoyl-phosphate synthase large subunit: DVB37_21060; carbamoyl-phosphate synthase small subunit: DVB37_21065.
3) Carbamoyl phosphate => L-Citrulline. Reaction R01398 (argF), as in step 1 of reaction sequence 2.
4) L-Citrulline => N-(L-Arginino)succinate. Reaction R01954 (DVB37_07925), as in step 2 of reaction sequence 2.
5) N-(L-Arginino)succinate => L-Arginine. Reaction R01086 (argH, DVB37_24735), as in step 3 of reaction sequence 2.
6) L-Arginine => CO2 + Ammonia. Reaction R13308. No gene is listed for this step.

Further reactions
N-Acetyl-L-citrulline => L-Citrulline. N-Acetyl-L-citrulline + H2O <=> Acetate + L-Citrulline (R09107, EC 3.5.1.16). Catalysed by acetylornithine deacetylase: argE, DVB37_22310.
L-Arginine => L-Ornithine + Urea. L-Arginine + H2O <=> L-Ornithine + Urea (R00551, EC 3.5.3.1). Catalysed by arginase: rocF (DVB37_13075).
L-Glutamate <=> Ammonia. L-Glutamate + NAD+ + H2O <=> 2-Oxoglutarate + Ammonia + NADH + H+ (R00243, EC 1.4.1.3). Catalysed by glutamate dehydrogenase (NAD(P)+): DVB37_10940.
L-Glutamate <=> Ammonia. L-Glutamate + NADP+ + H2O <=> 2-Oxoglutarate + Ammonia + NADPH + H+ (R00248, EC 1.4.1.3, 1.4.1.4). Catalysed by glutamate dehydrogenase (NAD(P)+): DVB37_10940; glutamate dehydrogenase (NADP+): DVB37_26650.
L-Glutamine => Ammonia. L-Glutamine + H2O <=> L-Glutamate + Ammonia (R00256, EC 6.3.5.5). Catalysed by carbamoyl-phosphate synthase large subunit: DVB37_21060; carbamoyl-phosphate synthase small subunit: DVB37_21065.
Urea <=> Urea-1-carboxylate. ATP + Urea + HCO3- <=> ADP + Orthophosphate + Urea-1-carboxylate (R00774, EC 6.3.4.6). Catalysed by urea/guanidine carboxylase: uca (DVB37_22040).
Urea-1-carboxylate => CO2. Urea-1-carboxylate + H2O <=> 2 CO2 + 2 Ammonia (R00005, EC 3.5.1.54). Catalysed by allophanate hydrolase: atzF (DVB37_22045).
2-Oxoglutarate => L-Glutamate. L-Aspartate + 2-Oxoglutarate <=> Oxaloacetate + L-Glutamate (R00355, EC 2.6.1.1). Catalysed by aspartate aminotransferase: DVB37_02525, DVB37_12075, DVB37_14115, DVB37_14370.

Name of this pathway: Arginine biosynthesis - Achromobacter sp. B7
KEGG pathway achb00220
Class: Metabolism > Amino acid metabolism

Modules complete in this genome
Ornithine biosynthesis, glutamate => ornithine (M00028)
Arginine biosynthesis, ornithine => arginine (M00844)
